D-glycero-D-manno-heptose 7-phosphate biosynthesis in Nitrosococcus watsonii C-113

Class: Carbohydrate biosynthesis. Proteins placed by automatic annotation (unreviewed entries).

Sub-pathway: D-glycero-alpha-D-manno-heptose 7-phosphate and D-glycero-beta-D-manno-heptose 7-phosphate from sedoheptulose 7-phosphate
Step 1 of 1: D-sedoheptulose-7-phosphate isomerase (EC 5.3.1.28). Genes: gmhA (Nwat_2749, D8KAT8)
  2 D-sedoheptulose 7-phosphate = D-glycero-alpha-D-manno-heptose 7-phosphate + D-glycero-beta-D-manno-heptose 7-phosphate [RHEA:27489]
